Type X secretion system in Proteus mirabilis HI4320

Genome GCF_000069965.1 (Gammaproteobacteria); 3 of 6 orthologous groups present.

- ChiW, Type X secretion system holin-like component ChiW (COG6077): PMI_RS08445 (WP_004248367.1, 99 aa)
- ChiX, Type X secretion system peptidoglycan hydrolase component ChiX (COG6078): PMI_RS09790 (WP_012368193.1, 134 aa)
- LydA, LydA family holin, phage or type X secretion system component (COG6081): PMI_RS09795 (WP_012368194.1, 104 aa)
Not found in this genome: ChiY (COG6079), ChiZ (COG6080), ZliS (COG3926)
